Pathway: Pyrimidine metabolism - Helicobacter bilis
KEGG pathway hbl00240
Organism: Helicobacter bilis (Prokaryotes > Bacteria > Campylobacterota > Helicobacter)
The steps and any description are KEGG's general ones. This genome's genes are matched to them by orthology.
Class: Metabolism > Nucleotide metabolism

[Pyrimidine deoxyribonucleotide biosynthesis, UDP => dTTP (module M00938, complete in this genome)]
1) UDP => dUDP. dUDP + Thioredoxin disulfide + H2O <=> Thioredoxin + UDP (R02018, EC 1.17.4.1). Catalysed by ribonucleoside-diphosphate reductase alpha chain: XJ32_02255; ribonucleoside-diphosphate reductase beta chain: XJ32_02380.
2) dUDP <=> dUTP. ATP + dUDP <=> ADP + dUTP (R02331, EC 2.7.4.6). Catalysed by nucleoside-diphosphate kinase: XJ32_06480.
3) dUTP => dUMP. dUTP + H2O <=> dUMP + Diphosphate (R02100, EC 3.6.1.23). Catalysed by dUTP diphosphatase: XJ32_09235.
4) dUMP => dTMP. 5,10-Methylenetetrahydrofolate + dUMP + NADPH + H+ <=> Tetrahydrofolate + dTMP + NADP+ (R06613, EC 2.1.1.148). Catalysed by thymidylate synthase (FAD): XJ32_06025.
5) dTMP => dTDP. ATP + dTMP <=> ADP + dTDP (R02094, EC 2.7.4.9). Catalysed by dTMP kinase: XJ32_06040.
6) dTDP <=> dTTP. ATP + dTDP <=> ADP + dTTP (R02093, EC 2.7.4.6). Catalysed by nucleoside-diphosphate kinase: XJ32_06480.

[Pyrimidine ribonucleotide biosynthesis, UMP => UDP/UTP,CDP/CTP (module M00052, complete in this genome)]
1) UMP <=> UDP. ATP + UMP <=> ADP + UDP (R00158, EC 2.7.4.22). Catalysed by uridylate kinase: XJ32_06105.
2) UDP <=> UTP. ATP + UDP <=> ADP + UTP (R00156, EC 2.7.4.6). Catalysed by nucleoside-diphosphate kinase: XJ32_06480.
3) UTP => CTP. ATP + UTP + Ammonia <=> ADP + Orthophosphate + CTP (R00571, EC 6.3.4.2). Catalysed by CTP synthase: XJ32_10465. Alternatively: ATP + UTP + L-Glutamine + H2O <=> ADP + Orthophosphate + CTP + L-Glutamate (R00573, EC 6.3.4.2). Catalysed by CTP synthase: XJ32_10465.
4) CTP <=> CDP. ATP + CDP <=> ADP + CTP (R00570, EC 2.7.4.6). Catalysed by nucleoside-diphosphate kinase: XJ32_06480.

[Deoxyribonucleotide biosynthesis, ADP/GDP/CDP/UDP => dATP/dGTP/dCTP/dUTP (module M00053, complete in this genome)]
1) ADP => dADP. dADP + Thioredoxin disulfide + H2O <=> Thioredoxin + ADP (R02017, EC 1.17.4.1). Catalysed by ribonucleoside-diphosphate reductase alpha chain: XJ32_02255; ribonucleoside-diphosphate reductase beta chain: XJ32_02380.
2) dADP => dATP. ATP + dADP <=> ADP + dATP (R01137, EC 2.7.4.6). Catalysed by nucleoside-diphosphate kinase: XJ32_06480.
3) New starting compound: GDP => dGDP. dGDP + Thioredoxin disulfide + H2O <=> GDP + Thioredoxin (R02019, EC 1.17.4.1). Catalysed by ribonucleoside-diphosphate reductase alpha chain: XJ32_02255; ribonucleoside-diphosphate reductase beta chain: XJ32_02380.
4) dGDP => dGTP. ATP + dGDP <=> ADP + dGTP (R01857, EC 2.7.4.6). Catalysed by nucleoside-diphosphate kinase: XJ32_06480.
5) New starting compound: CDP => dCDP. dCDP + Thioredoxin disulfide + H2O <=> Thioredoxin + CDP (R02024, EC 1.17.4.1). Catalysed by ribonucleoside-diphosphate reductase alpha chain: XJ32_02255; ribonucleoside-diphosphate reductase beta chain: XJ32_02380.
6) dCDP <=> dCTP. ATP + dCDP <=> ADP + dCTP (R02326, EC 2.7.4.6). Catalysed by nucleoside-diphosphate kinase: XJ32_06480.
7) New starting compound: UDP => dUDP. Reaction R02018 (XJ32_02255, XJ32_02380), as in step 1 of module M00938.
8) dUDP <=> dUTP. Reaction R02331 (XJ32_06480), as in step 2 of module M00938.

[De novo pyrimidine biosynthesis, glutamine (+ PRPP) => UMP (module M00051, partly present)]
1) L-Glutamine => Carbamoyl phosphate. 2 ATP + L-Glutamine + HCO3- + H2O <=> 2 ADP + Orthophosphate + L-Glutamate + Carbamoyl phosphate (R00575, EC 6.3.5.5). Catalysed by carbamoyl-phosphate synthase large subunit: carB (XJ32_00420); carbamoyl-phosphate synthase small subunit: XJ32_11365.
2) Carbamoyl phosphate => N-Carbamoyl-L-aspartate. Carbamoyl phosphate + L-Aspartate <=> Orthophosphate + N-Carbamoyl-L-aspartate (R01397, EC 2.1.3.2). Catalysed by aspartate carbamoyltransferase catalytic subunit: XJ32_01440.
3) N-Carbamoyl-L-aspartate <=> (S)-Dihydroorotate. (S)-Dihydroorotate + H2O <=> N-Carbamoyl-L-aspartate (R01993, EC 3.5.2.3). Catalysed by dihydroorotase: XJ32_01635, XJ32_01165.
4) (S)-Dihydroorotate <=> Orotate. (S)-Dihydroorotate + Quinone <=> Orotate + Hydroquinone (R01868, EC 1.3.5.2). Catalysed by dihydroorotate dehydrogenase: XJ32_05285.
5) Orotate + 5-Phospho-alpha-D-ribose 1-diphosphate <=> Orotidine 5'-phosphate. Orotidine 5'-phosphate + Diphosphate <=> Orotate + 5-Phospho-alpha-D-ribose 1-diphosphate (R01870, EC 2.4.2.10). Catalysed by orotate phosphoribosyltransferase: XJ32_05490.
6) Orotidine 5'-phosphate => UMP. Orotidine 5'-phosphate <=> UMP + CO2 (R00965, EC 4.1.1.23). Catalysed by orotidine-5'-phosphate decarboxylase: XJ32_07340.

[Further reactions]
3-Oxopropanoate => 3-Hydroxypropanoate. 3-Hydroxypropanoate + NADP+ <=> 3-Oxopropanoate + NADPH + H+ (R09289, EC 1.1.1.-). Catalysed by 3-hydroxy acid dehydrogenase / malonic semialdehyde reductase: XJ32_00955.
UMP => Uridine. UMP + H2O <=> Uridine + Orthophosphate (R00963, EC 3.1.3.5). Catalysed by 5'/3'-nucleotidase: XJ32_06370.
dUMP => dUDP. ATP + dUMP <=> ADP + dUDP (R02098, EC 2.7.4.9). Catalysed by dTMP kinase: XJ32_06040.
dUMP => Deoxyuridine. dUMP + H2O <=> Deoxyuridine + Orthophosphate (R02102, EC 3.1.3.5). Catalysed by 5'/3'-nucleotidase: XJ32_06370.
dTMP => Thymidine. dTMP + H2O <=> Thymidine + Orthophosphate (R01569, EC 3.1.3.5). Catalysed by 5'/3'-nucleotidase: XJ32_06370.
CMP => Cytidine. CMP + H2O <=> Cytidine + Orthophosphate (R00511, EC 3.1.3.5). Catalysed by 5'/3'-nucleotidase: XJ32_06370.
dCMP => Deoxycytidine. dCMP + H2O <=> Deoxycytidine + Orthophosphate (R01664, EC 3.1.3.5). Catalysed by 5'/3'-nucleotidase: XJ32_06370.
2'-Deoxy-5-hydroxymethylcytidine-5'-diphosphate => 2'-Deoxy-5-hydroxymethylcytidine-5'-triphosphate. 2'-Deoxy-5-hydroxymethylcytidine-5'-diphosphate + ATP <=> 2'-Deoxy-5-hydroxymethylcytidine-5'-triphosphate + ADP (R00139, EC 2.7.4.6). Catalysed by nucleoside-diphosphate kinase: XJ32_06480.
dCTP => dUTP. dCTP + H2O <=> dUTP + Ammonia (R02325, EC 3.5.4.13). Catalysed by dCTP deaminase: XJ32_08490, XJ32_02080.
3'-UMP => Uridine. 3'-UMP + H2O <=> Uridine + Orthophosphate (R01877, EC 3.1.3.6). Catalysed by 5'/3'-nucleotidase: XJ32_06370.
3'-CMP => Cytidine. 3'-CMP + H2O <=> Cytidine + Orthophosphate (R02370, EC 3.1.3.6). Catalysed by 5'/3'-nucleotidase: XJ32_06370.

[Modules complete in this genome]
Pyrimidine ribonucleotide biosynthesis, UMP => UDP/UTP,CDP/CTP (M00052)
Deoxyribonucleotide biosynthesis, ADP/GDP/CDP/UDP => dATP/dGTP/dCTP/dUTP (M00053)
Pyrimidine deoxyribonucleotide biosynthesis, UDP => dTTP (M00938)
